# RNA processing > pre-mRNA splicing > U2-type-intron-specific major spliceosome > U1 small nuclear ribonucleoprotein particle (snRNP) > accessory protein activities > pre-mRNA-processing protein (PRP39)

Organism: Vanilla planifolia
Source: MapMan bin assignment (PLAZA 5.0)

Genes assigned to this bin (3):
- HPP92_019939
- HPP92_020285
- HPP92_021812

Identifier: 16.2.1.1.5.3
Parent bin: RNA processing > pre-mRNA splicing > U2-type-intron-specific major spliceosome > U1 small nuclear ribonucleoprotein particle (snRNP) > accessory protein activities
